Terpenoid backbone biosynthesis in unclassified Candidatus Gastranaerophilales (metagenomic species pangenome msp_1390)
Subsystem of Gut microbiome atlas model msp_1390, a genome-scale metabolic model of unclassified Candidatus Gastranaerophilales (metagenomic species pangenome msp_1390). It holds 15 reactions.
The model file names no subsystems; reactions are grouped by the subsystem or pathway that their identifiers have in BiGG, VMH, KEGG or MetaCyc, so a group may be only a fragment of its pathway.

- 2 NADP + CoA + Mevalonic acid <=> 2 NADPH + 2 H+ + HMG-CoA in the cytosol. (R)-Mevalonate:NADP+ oxidoreductase (CoA acylating) (EC 1.1.1.34), no gene assigned.
- ATP + 5-phosphomevalonate <=> ADP + 5-diphosphomevalonate in the cytosol. ATP:(R)-5-phosphomevalonate phosphotransferase (EC 2.7.4.2), no gene assigned.
- ATP + 5-diphosphomevalonate => ADP + Phosphate + CO2 + Isopentenyldiphosphate in the cytosol. ATP:(R)-5-diphosphomevalonate carboxy-lyase (dehydrating) (EC 4.1.1.33), no gene assigned.
- Isopentenyldiphosphate <=> DMAPP in the cytosol. Isopentenyl-diphosphate delta3-delta2-isomerase (EC 5.3.3.2), no gene assigned.
- Isopentenyldiphosphate + DMAPP => PPi + Geranyldiphosphate in the cytosol. Dimethylallyl-diphosphate:isopentenyl-diphosphate (EC 2.5.1.1, 2.5.1.10, 2.5.1.29), no gene assigned.
- Isopentenyldiphosphate + Geranyldiphosphate => PPi + Farnesyldiphosphate in the cytosol. Geranyl-diphosphate:isopentenyl-diphosphate geranyltrans-transferase (EC 2.5.1.1, 2.5.1.10, 2.5.1.29), no gene assigned.
- Isopentenyldiphosphate + Farnesyldiphosphate => PPi + Geranylgeranyl diphosphate in the cytosol. trans,trans-Farnesyl-diphosphate:isopentenyl-diphosphate (EC 2.5.1.29), no gene assigned.
- 3 Isopentenyldiphosphate + Farnesyldiphosphate => 3 PPi + all-trans-Hexaprenyl diphosphate in the cytosol. Hexaprenyl-pyrophosphate-synthase (EC 2.5.1.83), no gene assigned.
- CTP + 2-C-methyl-D-erythritol4-phosphate <=> PPi + 4--cytidine5-diphospho-2-C-methyl-D-erythritol in the cytosol. CTP: 2-C-Methyl-D-erythritol 4-phosphate cytidylyltransferase (EC 2.7.7.60), no gene assigned.
- ATP + 4--cytidine5-diphospho-2-C-methyl-D-erythritol <=> ADP + 2-phospho-4--cytidine5-diphospho-2-C-methyl-D-erythritol in the cytosol. ATP: 4-(Cytidine 5'-diphospho)-2-C-methyl-D-erythritol (EC 2.7.1.148), no gene assigned.
- CMP + 2-C-methyl-D-erythritol2-4-cyclodiphosphate => 2-phospho-4--cytidine5-diphospho-2-C-methyl-D-erythritol in the cytosol. 2-Phospho-4-(cytidine 5'-diphospho)-2-C-methyl-D-erythritol (EC 4.6.1.12), no gene assigned.
- NADP + 2-C-methyl-D-erythritol4-phosphate <=> NADPH + H+ + 1-deoxy-D-xylulose5-phosphate in the cytosol. 1-Deoxy-D-xylulose-5-phosphate isomeroreductase (EC 1.1.1.267), no gene assigned.
- 2-C-methyl-D-erythritol2-4-cyclodiphosphate + 2 Reducedferredoxin <=> H2O + 1-Hydroxy-2-methyl-2-butenyl 4-diphosphate + 2 Oxidizedferredoxin in the cytosol. (E)-4-hydroxy-3-methylbut-2-en-1-yl-diphosphate:oxidized ferredoxinoxidoreductase (hydrating) (EC 1.17.7.1), no gene assigned.
- NADPH + H+ + 1-Hydroxy-2-methyl-2-butenyl 4-diphosphate => H2O + NADP + Isopentenyldiphosphate in the cytosol. isopentenyl-diphosphate:NAD(P)+ oxidoreductase (EC 1.17.1.2), no gene assigned.
- NADH + H+ + 1-Hydroxy-2-methyl-2-butenyl 4-diphosphate => H2O + NAD + DMAPP in the cytosol. 1-hydroxy-2-methyl-2-(E)-butenyl 4-diphosphate reductase (dmpp) (EC 1.17.1.2), no gene assigned.